Pyrimidine degradation in Syntrophotalea carbinolica DSM 2380

Genome GCF_000012885.1 (Thermodesulfobacteriota); 4 of 7 orthologous groups present.

- PncA, Ureidoacrylate amidohydrolase (COG1335; EC 3.5.1.110): PCAR_RS08205 (WP_011341190.1, 193 aa)
- RidA, Enamine deaminase RidA (COG0251; EC 3.5.99.10): PCAR_RS07275 (WP_011341012.1, 128 aa)
- NfnB, Malonic semialdehyde reductase (COG0778; EC 1.1.1.298): PCAR_RS02415 (WP_011340027.1, 275 aa), PCAR_RS03190 (WP_011340188.1, 277 aa), PCAR_RS03235 (WP_011340198.1, 181 aa), PCAR_RS09045 (WP_011341355.1, 176 aa), PCAR_RS09050 (WP_011341356.1, 176 aa), PCAR_RS11265 (WP_011341799.1, 204 aa), PCAR_RS14955 (WP_011342534.1, 248 aa)
- RutF, NADH-flavin reductase (COG1853; EC 1.5.1.42): PCAR_RS00960 (WP_011339729.1, 189 aa)
Not found in this genome: SsuD (COG2141), YdfG (COG4221), UraA (COG2233)
